# RNA processing > organelle machinery > RNA modification > A-to-I RNA editing > chloroplast-tRNA adenosine deaminase

Organism: Lactuca sativa
Source: MapMan bin assignment (PLAZA 5.0)

Genes assigned to this bin (2):
- Lsat_1_v5_gn_4_20360
- Lsat_1_v5_gn_8_38000

Identifier: 16.11.3.4.1
Parent bin: RNA processing > organelle machinery > RNA modification > A-to-I RNA editing
